A KEGG organism pathway
Organism: Phaeobacter sp. G2 (Prokaryotes > Bacteria > Alphaproteobacteria > Phaeobacter)
Projected from a reference pathway through KEGG orthologs, so not all of it need apply to this organism.

[Reaction sequence 1]
(1) 5-Phospho-alpha-D-ribose 1-diphosphate + L-Glutamine => 5-Phosphoribosylamine. 5-Phosphoribosylamine + Diphosphate + L-Glutamate <=> L-Glutamine + 5-Phospho-alpha-D-ribose 1-diphosphate + H2O (R01072, EC 2.4.2.14). Catalysed by amidophosphoribosyltransferase: purF (N1037_09580).
(2) 5-Phosphoribosylamine => 5'-Phosphoribosylglycinamide. ATP + 5-Phosphoribosylamine + Glycine <=> ADP + Orthophosphate + 5'-Phosphoribosylglycinamide (R04144, EC 6.3.4.13). Catalysed by phosphoribosylamine---glycine ligase: purD (N1037_15685).
(3) 5'-Phosphoribosylglycinamide => 5'-Phosphoribosyl-N-formylglycinamide. 10-Formyltetrahydrofolate + 5'-Phosphoribosylglycinamide <=> Tetrahydrofolate + 5'-Phosphoribosyl-N-formylglycinamide (R04325, EC 2.1.2.2). Catalysed by phosphoribosylglycinamide formyltransferase 1: purN (N1037_13465).
(4) 5'-Phosphoribosyl-N-formylglycinamide => 2-(Formamido)-N1-(5'-phosphoribosyl)acetamidine. ATP + 5'-Phosphoribosyl-N-formylglycinamide + L-Glutamine + H2O <=> ADP + Orthophosphate + 2-(Formamido)-N1-(5'-phosphoribosyl)acetamidine + L-Glutamate (R04463, EC 6.3.5.3). Catalysed by phosphoribosylformylglycinamidine synthase subunit PurS: purS (N1037_13400); phosphoribosylformylglycinamidine synthase subunit PurQ / glutaminase: purQ (N1037_13395); phosphoribosylformylglycinamidine synthase subunit PurL: purL (N1037_12655).
(5) 2-(Formamido)-N1-(5'-phosphoribosyl)acetamidine => Aminoimidazole ribotide. ATP + 2-(Formamido)-N1-(5'-phosphoribosyl)acetamidine <=> ADP + Orthophosphate + Aminoimidazole ribotide (R04208, EC 6.3.3.1). Catalysed by phosphoribosylformylglycinamidine cyclo-ligase: purM (N1037_13470).
(6) Aminoimidazole ribotide => 5-Carboxyamino-1-(5-phospho-D-ribosyl)imidazole. ATP + Aminoimidazole ribotide + HCO3- <=> ADP + Orthophosphate + 5-Carboxyamino-1-(5-phospho-D-ribosyl)imidazole (R07404, EC 6.3.4.18). Catalysed by 5-(carboxyamino)imidazole ribonucleotide synthase: N1037_16335.
(7) 5-Carboxyamino-1-(5-phospho-D-ribosyl)imidazole <=> 1-(5-Phospho-D-ribosyl)-5-amino-4-imidazolecarboxylate (R07405, EC 5.4.99.18). Catalysed by 5-(carboxyamino)imidazole ribonucleotide mutase: purE (N1037_16330).
(8) 1-(5-Phospho-D-ribosyl)-5-amino-4-imidazolecarboxylate <=> 1-(5'-Phosphoribosyl)-5-amino-4-(N-succinocarboxamide)-imidazole. ATP + 1-(5-Phospho-D-ribosyl)-5-amino-4-imidazolecarboxylate + L-Aspartate <=> ADP + Orthophosphate + 1-(5'-Phosphoribosyl)-5-amino-4-(N-succinocarboxamide)-imidazole (R04591, EC 6.3.2.6). Catalysed by phosphoribosylaminoimidazole-succinocarboxamide synthase: N1037_13405.
(9) 1-(5'-Phosphoribosyl)-5-amino-4-(N-succinocarboxamide)-imidazole <=> 1-(5'-Phosphoribosyl)-5-amino-4-imidazolecarboxamide. 1-(5'-Phosphoribosyl)-5-amino-4-(N-succinocarboxamide)-imidazole <=> Fumarate + 1-(5'-Phosphoribosyl)-5-amino-4-imidazolecarboxamide (R04559, EC 4.3.2.2). Catalysed by adenylosuccinate lyase: purB (N1037_10880).
(10) 1-(5'-Phosphoribosyl)-5-amino-4-imidazolecarboxamide => 1-(5'-Phosphoribosyl)-5-formamido-4-imidazolecarboxamide. 10-Formyltetrahydrofolate + 1-(5'-Phosphoribosyl)-5-amino-4-imidazolecarboxamide <=> Tetrahydrofolate + 1-(5'-Phosphoribosyl)-5-formamido-4-imidazolecarboxamide (R04560, EC 2.1.2.3). Catalysed by phosphoribosylaminoimidazolecarboxamide formyltransferase / IMP cyclohydrolase: purH (N1037_19525).
(11) 1-(5'-Phosphoribosyl)-5-formamido-4-imidazolecarboxamide <=> IMP. IMP + H2O <=> 1-(5'-Phosphoribosyl)-5-formamido-4-imidazolecarboxamide (R01127, EC 3.5.4.10). Catalysed by phosphoribosylaminoimidazolecarboxamide formyltransferase / IMP cyclohydrolase: purH.

[Reaction sequence 2 (genes listed for only part of it)]
(1) AMP => IMP. Reaction R00181. No gene is listed for this step.
(2) IMP => Inosine. IMP + H2O <=> Inosine + Orthophosphate (R01126, EC 3.1.3.5). Catalysed by 5'/3'-nucleotidase: surE (N1037_09560); 5'-nucleotidase / UDP-sugar diphosphatase: N1037_10205.
(3) From the substrate of step 1: AMP => Adenosine. AMP + H2O <=> Adenosine + Orthophosphate (R00183, EC 3.1.3.5). Catalysed by 5'/3'-nucleotidase: surE; 5'-nucleotidase / UDP-sugar diphosphatase: N1037_10205.
(4) Adenosine => Inosine. Adenosine + H2O <=> Inosine + Ammonia (R01560, EC 3.5.4.4). Catalysed by purine-nucleoside/S-methyl-5'-thioadenosine phosphorylase / adenosine deaminase: pgeF (N1037_16270).
(5) Inosine <=> Hypoxanthine. Inosine + Orthophosphate <=> Hypoxanthine + alpha-D-Ribose 1-phosphate (R01863, EC 2.4.2.1). Catalysed by purine-nucleoside phosphorylase: deoD (N1037_04445); purine-nucleoside/S-methyl-5'-thioadenosine phosphorylase / adenosine deaminase: pgeF.
(6) Hypoxanthine => Xanthine. Hypoxanthine + NAD+ + H2O <=> Xanthine + NADH + H+ (R01768, EC 1.17.1.4). Catalysed by xanthine dehydrogenase small subunit: xdhA (N1037_07455); xanthine dehydrogenase large subunit: xdhB (N1037_07450).
(7) Xanthine => Urate. Xanthine + NAD+ + H2O <=> Urate + NADH + H+ (R02103, EC 1.17.1.4). Catalysed by xanthine dehydrogenase small subunit: xdhA; xanthine dehydrogenase large subunit: xdhB.

[Reaction sequence 3]
(1) IMP => Xanthosine 5'-phosphate. IMP + NAD+ + H2O <=> Xanthosine 5'-phosphate + NADH + H+ (R01130, EC 1.1.1.205). Catalysed by IMP dehydrogenase: guaB (N1037_11615).
(2) Xanthosine 5'-phosphate => GMP. ATP + Xanthosine 5'-phosphate + Ammonia <=> AMP + Diphosphate + GMP (R01230, EC 6.3.5.2). Catalysed by GMP synthase (glutamine-hydrolysing): guaA (N1037_11305). Alternatively: ATP + Xanthosine 5'-phosphate + L-Glutamine + H2O <=> AMP + Diphosphate + GMP + L-Glutamate (R01231, EC 6.3.5.2). Catalysed by GMP synthase (glutamine-hydrolysing): guaA.
(3) GMP <=> GDP. ATP + GMP <=> ADP + GDP (R00332, EC 2.7.4.8). Catalysed by guanylate kinase: gmk (N1037_12300).
(4) GDP <=> GTP. ATP + GDP <=> ADP + GTP (R00330, EC 2.7.4.6). Catalysed by nucleoside-diphosphate kinase: ndk (N1037_13665).

[Reaction sequence 4]
(1) IMP => N6-(1,2-Dicarboxyethyl)-AMP. GTP + IMP + L-Aspartate <=> GDP + Orthophosphate + N6-(1,2-Dicarboxyethyl)-AMP (R01135, EC 6.3.4.4). Catalysed by adenylosuccinate synthase: N1037_15780.
(2) N6-(1,2-Dicarboxyethyl)-AMP => AMP. N6-(1,2-Dicarboxyethyl)-AMP <=> Fumarate + AMP (R01083, EC 4.3.2.2). Catalysed by adenylosuccinate lyase: purB.
(3) AMP <=> ADP. ATP + AMP <=> 2 ADP (R00127, EC 2.7.4.3). Catalysed by adenylate kinase: N1037_10625, N1037_18270.
(4) ADP <=> ATP. ATP + NDP <=> ADP + Nucleoside triphosphate (R00331, EC 2.7.4.6). Catalysed by nucleoside-diphosphate kinase: ndk.

[Reaction sequence 5]
(1) GMP => Guanosine. GMP + H2O <=> Guanosine + Orthophosphate (R01227, EC 3.1.3.5). Catalysed by 5'/3'-nucleotidase: surE; 5'-nucleotidase / UDP-sugar diphosphatase: N1037_10205.
(2) Guanosine <=> Guanine. Guanosine + Orthophosphate <=> Guanine + alpha-D-Ribose 1-phosphate (R02147, EC 2.4.2.1). Catalysed by purine-nucleoside phosphorylase: deoD; purine-nucleoside/S-methyl-5'-thioadenosine phosphorylase / adenosine deaminase: pgeF.
(3) Guanine => Xanthine. Guanine + H2O <=> Xanthine + Ammonia (R01676, EC 3.5.4.3). Catalysed by guanine deaminase: guaD (N1037_15145).
(4) Xanthine => Urate. Reaction R02103 (xdhA, xdhB), as in step 7 of reaction sequence 2.

[Reaction sequence 6]
(1) ADP => dADP. dADP + Thioredoxin disulfide + H2O <=> Thioredoxin + ADP (R02017, EC 1.17.4.1). Catalysed by ribonucleoside-diphosphate reductase alpha chain: N1037_07495, N1037_12495.
(2) dADP <=> dATP. ATP + dADP <=> ADP + dATP (R01137, EC 2.7.4.6). Catalysed by nucleoside-diphosphate kinase: ndk.
(3) New starting compound: GDP => dGDP. dGDP + Thioredoxin disulfide + H2O <=> GDP + Thioredoxin (R02019, EC 1.17.4.1). Catalysed by ribonucleoside-diphosphate reductase alpha chain: N1037_07495, N1037_12495.
(4) dGDP <=> dGTP. ATP + dGDP <=> ADP + dGTP (R01857, EC 2.7.4.6). Catalysed by nucleoside-diphosphate kinase: ndk.
(5) New starting compound: CDP => dCDP. dCDP + Thioredoxin disulfide + H2O <=> Thioredoxin + CDP (R02024, EC 1.17.4.1). Catalysed by ribonucleoside-diphosphate reductase alpha chain: N1037_07495, N1037_12495.
(6) dCDP => dCTP. ATP + dCDP <=> ADP + dCTP (R02326, EC 2.7.4.6). Catalysed by nucleoside-diphosphate kinase: ndk.
(7) New starting compound: UDP => dUDP. dUDP + Thioredoxin disulfide + H2O <=> Thioredoxin + UDP (R02018, EC 1.17.4.1). Catalysed by ribonucleoside-diphosphate reductase alpha chain: N1037_07495, N1037_12495.
(8) dUDP => dUTP. ATP + dUDP <=> ADP + dUTP (R02331, EC 2.7.4.6). Catalysed by nucleoside-diphosphate kinase: ndk.

[Further reactions]
* 5-Hydroxyisourate => 5-Hydroxy-2-oxo-4-ureido-2,5-dihydro-1H-imidazole-5-carboxylate. 5-Hydroxyisourate + H2O <=> 5-Hydroxy-2-oxo-4-ureido-2,5-dihydro-1H-imidazole-5-carboxylate (R06601, EC 3.5.2.17). Catalysed by 5-hydroxyisourate hydrolase: uraH (N1037_06425).
* (S)-Allantoin <=> Allantoate. (S)-Allantoin + H2O <=> Allantoate (R02425, EC 3.5.2.5). Catalysed by allantoinase: puuE (N1037_06430).
* D-Ribose 5-phosphate => 5-Phospho-alpha-D-ribose 1-diphosphate. ATP + D-Ribose 5-phosphate <=> AMP + 5-Phospho-alpha-D-ribose 1-diphosphate (R01049, EC 2.7.6.1). Catalysed by ribose-phosphate pyrophosphokinase: N1037_16440.
* 1-(5'-Phosphoribosyl)-5-amino-4-imidazolecarboxamide <=> 5-Amino-4-imidazolecarboxyamide. 1-(5'-Phosphoribosyl)-5-amino-4-imidazolecarboxamide + Diphosphate <=> 5-Amino-4-imidazolecarboxyamide + 5-Phospho-alpha-D-ribose 1-diphosphate (R04378, EC 2.4.2.7). Catalysed by adenine phosphoribosyltransferase: N1037_06920.
* AMP => Adenine. AMP + H2O <=> Adenine + D-Ribose 5-phosphate (R00182, EC 3.2.2.4). Catalysed by AMP nucleosidase: N1037_00385.
* Adenine => Hypoxanthine. Adenine + H2O <=> Hypoxanthine + Ammonia (R01244, EC 3.5.4.2). Catalysed by adenine deaminase: ade (N1037_00380).
* Hypoxanthine => IMP. IMP + Diphosphate <=> Hypoxanthine + 5-Phospho-alpha-D-ribose 1-diphosphate (R01132, EC 2.4.2.8). Catalysed by hypoxanthine phosphoribosyltransferase: hpt (N1037_11345).
* Adenine <=> Deoxyadenosine. Deoxyadenosine + Orthophosphate <=> Adenine + 2-Deoxy-D-ribose 1-phosphate (R02557, EC 2.4.2.1). Catalysed by purine-nucleoside phosphorylase: deoD.
* dAMP <=> dADP. ATP + dAMP <=> ADP + dADP (R01547, EC 2.7.4.3). Catalysed by adenylate kinase: N1037_10625, N1037_18270.
* dAMP <=> Deoxyadenosine. dAMP + H2O <=> Deoxyadenosine + Orthophosphate (R02088, EC 3.1.3.5, 3.1.3.89). Catalysed by 5'/3'-nucleotidase: surE; 5'-nucleotidase: N1037_01015; 5'-nucleotidase / UDP-sugar diphosphatase: N1037_10205.
* Deoxyinosine <=> Hypoxanthine. Deoxyinosine + Orthophosphate <=> Hypoxanthine + 2-Deoxy-D-ribose 1-phosphate (R02748, EC 2.4.2.1). Catalysed by purine-nucleoside phosphorylase: deoD.
* AMP <=> Adenine. AMP + Diphosphate <=> Adenine + 5-Phospho-alpha-D-ribose 1-diphosphate (R00190, EC 2.4.2.7). Catalysed by adenine phosphoribosyltransferase: N1037_06920.
* Adenosine <=> Adenine. Adenosine + Orthophosphate <=> Adenine + alpha-D-Ribose 1-phosphate (R01561, EC 2.4.2.1). Catalysed by purine-nucleoside phosphorylase: deoD; purine-nucleoside/S-methyl-5'-thioadenosine phosphorylase / adenosine deaminase: pgeF.
* Xanthine => Xanthosine 5'-phosphate. Xanthosine 5'-phosphate + Diphosphate <=> Xanthine + 5-Phospho-alpha-D-ribose 1-diphosphate (R02142, EC 2.4.2.22, 2.4.2.8). Catalysed by hypoxanthine phosphoribosyltransferase: hpt; xanthine phosphoribosyltransferase: gpt (N1037_12525).
* Xanthosine 5'-phosphate => Xanthosine. Xanthosine 5'-phosphate + H2O <=> Xanthosine + Orthophosphate (R02719, EC 3.1.3.5). Catalysed by 5'/3'-nucleotidase: surE; 5'-nucleotidase / UDP-sugar diphosphatase: N1037_10205.
* Xanthosine <=> Xanthine. Xanthosine + Orthophosphate <=> Xanthine + alpha-D-Ribose 1-phosphate (R02297, EC 2.4.2.1). Catalysed by purine-nucleoside phosphorylase: deoD.
* (S)-Ureidoglycine => (S)-Ureidoglycolate. (S)-Ureidoglycine + H2O <=> (S)-Ureidoglycolate + Ammonia (R05554, EC 3.5.3.26). Catalysed by (S)-ureidoglycine aminohydrolase: N1037_06455.
* (S)-Ureidoglycolate <=> Urea + Glyoxylate. (S)-Ureidoglycolate <=> Glyoxylate + Urea (R00776, EC 4.3.2.3). Catalysed by ureidoglycolate lyase: N1037_06435.
* Urea => HCO3- + Ammonia. Urea + 2 H2O <=> HCO3- + 2 Ammonia (R13420, EC 3.5.1.5). Catalysed by urease subunit alpha: ureC (N1037_07620); urease subunit beta: N1037_07625; urease subunit gamma: N1037_07635.
* ATP => AMP. ATP + H2O <=> AMP + Diphosphate (R00087, EC 3.6.1.9). Catalysed by nucleoside triphosphate diphosphatase: mazG (N1037_13770).
* ATP => 3',5'-Cyclic AMP. ATP <=> 3',5'-Cyclic AMP + Diphosphate (R00089, EC 4.6.1.1). Catalysed by adenylate cyclase: N1037_01360, N1037_01390, N1037_02370, N1037_16295, N1037_19455.
* Guanine => GMP. GMP + Diphosphate <=> Guanine + 5-Phospho-alpha-D-ribose 1-diphosphate (R01229, EC 2.4.2.22, 2.4.2.8). Catalysed by hypoxanthine phosphoribosyltransferase: hpt; xanthine phosphoribosyltransferase: gpt.
* dGTP => dGMP. dGTP + H2O <=> dGMP + Diphosphate (R01855, EC 3.6.1.-). Catalysed by XTP/dITP diphosphohydrolase: rdgB (N1037_00825).
* dGMP <=> Deoxyguanosine. dGMP + H2O <=> Deoxyguanosine + Orthophosphate (R01968, EC 3.1.3.5, 3.1.3.89). Catalysed by 5'/3'-nucleotidase: surE; 5'-nucleotidase: N1037_01015; 5'-nucleotidase / UDP-sugar diphosphatase: N1037_10205.
* dGMP <=> dGDP. ATP + dGMP <=> ADP + dGDP (R02090, EC 2.7.4.8). Catalysed by guanylate kinase: gmk.
* N6-Succino-2-amino-2'-deoxyadenylate => dZMP. N6-Succino-2-amino-2'-deoxyadenylate <=> dZMP + Fumarate (R12851, EC 4.3.2.2). Catalysed by adenylosuccinate lyase: purB.
* dZMP => dZDP. dZMP + ATP <=> dZDP + ADP (R12852, EC 2.7.4.8). Catalysed by guanylate kinase: gmk.
* dZDP => dZTP. dZDP + ATP <=> dZTP + ADP (R12853, EC 2.7.4.6). Catalysed by nucleoside-diphosphate kinase: ndk.
* Deoxyguanosine <=> Guanine. Deoxyguanosine + Orthophosphate <=> Guanine + 2-Deoxy-D-ribose 1-phosphate (R01969, EC 2.4.2.1). Catalysed by purine-nucleoside phosphorylase: deoD.
* dGTP => Deoxyguanosine. dGTP + H2O <=> Deoxyguanosine + Triphosphate (R01856, EC 3.1.5.1). Catalysed by dGTPase: dgt (N1037_03085), N1037_13940.
* GTP => GMP. GTP + H2O <=> GMP + Diphosphate (R00426, EC 3.6.1.9). Catalysed by nucleoside triphosphate diphosphatase: mazG.
* GTP => Guanosine 3'-diphosphate 5'-triphosphate. ATP + GTP <=> AMP + Guanosine 3'-diphosphate 5'-triphosphate (R00429, EC 2.7.6.5). Catalysed by GTP diphosphokinase / guanosine-3',5'-bis(diphosphate) 3'-diphosphatase: N1037_03015.
* Guanosine 3'-diphosphate 5'-triphosphate <=> Guanosine 3',5'-bis(diphosphate). Guanosine 3'-diphosphate 5'-triphosphate + H2O <=> Guanosine 3',5'-bis(diphosphate) + Orthophosphate (R03409, EC 3.6.1.11, 3.6.1.40). Catalysed by exopolyphosphatase / guanosine-5'-triphosphate,3'-diphosphate pyrophosphatase: N1037_12000, N1037_14955.
* Guanosine 3',5'-bis(diphosphate) <=> GDP. Guanosine 3',5'-bis(diphosphate) + H2O <=> GDP + Diphosphate (R00336, EC 3.1.7.2). Catalysed by GTP diphosphokinase / guanosine-3',5'-bis(diphosphate) 3'-diphosphatase: N1037_03015.
* GTP => 3',5'-Cyclic GMP. GTP <=> 3',5'-Cyclic GMP + Diphosphate (R00434, EC 4.6.1.1). Catalysed by adenylate cyclase: N1037_01360, N1037_01390, N1037_02370, N1037_16295, N1037_19455.
* IDP <=> ITP. ATP + IDP <=> ADP + ITP (R00722, EC 2.7.4.6). Catalysed by nucleoside-diphosphate kinase: ndk.
* ITP => IMP. ITP + H2O <=> IMP + Diphosphate (R00720, EC 3.6.1.66). Catalysed by XTP/dITP diphosphohydrolase: rdgB; nucleoside triphosphate diphosphatase: mazG.
* alpha-D-Ribose 1-phosphate <=> D-Ribose 5-phosphate (R01057, EC 5.4.2.2, 5.4.2.7). Catalysed by phosphopentomutase: N1037_10000; phosphomannomutase / phosphoglucomutase: N1037_16085.
* XTP => Xanthosine 5'-phosphate. XTP + H2O <=> Xanthosine 5'-phosphate + Diphosphate (R02720, EC 3.6.1.66). Catalysed by XTP/dITP diphosphohydrolase: rdgB.
* dIDP <=> dITP. ATP + dIDP <=> ADP + dITP (R03530, EC 2.7.4.6). Catalysed by nucleoside-diphosphate kinase: ndk.
* dITP => 2'-Deoxyinosine 5'-phosphate. dITP + H2O <=> 2'-Deoxyinosine 5'-phosphate + Diphosphate (R03531, EC 3.6.1.66). Catalysed by XTP/dITP diphosphohydrolase: rdgB.
* 2',3'-Cyclic AMP => 3'-AMP. 2',3'-Cyclic AMP + H2O <=> 3'-AMP (R03537, EC 3.1.4.16). Catalysed by 2',3'-cyclic-nucleotide 2'-phosphodiesterase / 3'-nucleotidase: N1037_03630, N1037_13125; 2',3'-cyclic-nucleotide 2'-phosphodiesterase: N1037_15130.
* 3'-AMP => Adenosine. 3'-AMP + H2O <=> Adenosine + Orthophosphate (R01562, EC 3.1.3.6). Catalysed by 2',3'-cyclic-nucleotide 2'-phosphodiesterase / 3'-nucleotidase: N1037_03630, N1037_13125; 5'/3'-nucleotidase: surE.
* 2',3'-Cyclic GMP => Guanosine 3'-phosphate. 2',3'-Cyclic GMP + H2O <=> Guanosine 3'-phosphate (R05135, EC 3.1.4.16). Catalysed by 2',3'-cyclic-nucleotide 2'-phosphodiesterase / 3'-nucleotidase: N1037_03630, N1037_13125; 2',3'-cyclic-nucleotide 2'-phosphodiesterase: N1037_15130.
* Guanosine 3'-phosphate => Guanosine. Guanosine 3'-phosphate + H2O <=> Guanosine + Orthophosphate (R02148, EC 3.1.3.6). Catalysed by 2',3'-cyclic-nucleotide 2'-phosphodiesterase / 3'-nucleotidase: N1037_03630, N1037_13125; 5'/3'-nucleotidase: surE.
* Sulfate => Adenylyl sulfate. ATP + Sulfate <=> Diphosphate + Adenylyl sulfate (R00529, EC 2.7.7.4). Catalysed by sulfate adenylyltransferase: N1037_16300.

The pathway described above: Purine metabolism - Phaeobacter sp. G2
KEGG pathway phae00230
Class: Metabolism > Nucleotide metabolism

[Modules complete in this genome]
* De novo purine biosynthesis, PRPP + glutamine => IMP (M00048)
* Adenine ribonucleotide biosynthesis, IMP => ADP,ATP (M00049)
* Guanine ribonucleotide biosynthesis, IMP => GDP,GTP (M00050)
* PRPP biosynthesis, ribose-5P => PRPP (M00005)
* Guanine ribonucleotide degradation, GMP => Urate (M00959)
* Adenine ribonucleotide degradation, AMP => Urate (M00958)
